MapMan bin: Cell cycle organisation > DNA replication > preinitiation
Species: Prasinoderma coloniale
Database: MapMan bin assignment (PLAZA 5.0)
Identifier: 13.2.1
Parent bin: Cell cycle organisation > DNA replication
Child terms with annotated genes: Cell cycle organisation > DNA replication > preinitiation > origin recognition complex (5); Cell cycle organisation > DNA replication > preinitiation > MCM replicative DNA helicase complex (6); Cell cycle organisation > DNA replication > preinitiation > DNA topoisomerase (TOP1) (1); Cell cycle organisation > DNA replication > preinitiation > DNA topoisomerase (TOP2) (1)

Cell cycle organisation > DNA replication > preinitiation > origin recognition complex (5):
- PRCOL_00005952
- PRCOL_00004147
- PRCOL_00006308
- PRCOL_00001621
- PRCOL_00004897

Cell cycle organisation > DNA replication > preinitiation > MCM replicative DNA helicase complex (6):
- PRCOL_00001965
- PRCOL_00002688
- PRCOL_00003324
- PRCOL_00003449
- PRCOL_00003590
- PRCOL_00006492

Cell cycle organisation > DNA replication > preinitiation > DNA topoisomerase (TOP1) (1):
- PRCOL_00004710

Cell cycle organisation > DNA replication > preinitiation > DNA topoisomerase (TOP2) (1):
PRCOL_00004802
